OPUNC02G32270 targets (part 3 of 6)
Oryza punctata, PlantRegMap

Method: promoter scan with the factor's binding motif, no further support

Genes with the motif in their promoter, continued:
OPUNC02G25710, OPUNC01G19440, OPUNC08G00430, OPUNC03G18790, OPUNC05G17610, OPUNC02G33410, OPUNC11G16580, EPlOPUG00000002729, OPUNC05G23720, OPUNC05G23180, OPUNC07G10570, OPUNC06G24070, OPUNC01G12640, OPUNC02G16900, OPUNC03G35620, OPUNC02G25460, OPUNC02G34490, OPUNC01G30290, OPUNC11G17690, OPUNC01G39560, OPUNC05G12710, OPUNC06G19360, OPUNC09G03180, OPUNC11G01470, OPUNC11G07740,
OPUNC07G13020, OPUNC01G38960, OPUNC06G14570, OPUNC07G16700, OPUNC12G13530, OPUNC07G02020, OPUNC07G00690, OPUNC08G05690, OPUNC06G09210, OPUNC04G10830, OPUNC02G17830, OPUNC05G09180, EPlOPUG00000001912, OPUNC10G04180, OPUNC08G04570, OPUNC01G08070, OPUNC04G11040, OPUNC02G08650, OPUNC01G06380, OPUNC08G08370, OPUNC07G24590, OPUNC06G23870, OPUNC02G27750, OPUNC08G20610, OPUNC01G17900,
OPUNC03G16030, OPUNC11G03140, OPUNC01G26470, OPUNC11G02640, OPUNC06G20680, OPUNC08G21560, OPUNC01G26690, EPlOPUG00000000237, MED20, OPUNC06G09780, EPlOPUG00000000654, OPUNC06G16400, OPUNC09G06780, OPUNC06G00380, OPUNC12G07000, OPUNC05G25160, OPUNC06G19510, OPUNC07G24360, OPUNC04G09140, OPUNC12G06670, OPUNC03G30900, OPUNC07G23070, OPUNC07G23640, OPUNC06G14660, OPUNC07G13640,
OPUNC07G08390, OPUNC05G04410, OPUNC03G12300, OPUNC03G02490, OPUNC06G00800, OPUNC02G14870, OPUNC01G29630, OPUNC03G08450, OPUNC05G15050, OPUNC03G26620, OPUNC03G18840, OPUNC05G05710, OPUNC02G24320, OPUNC11G09910, OPUNC10G06880, OPUNC01G43080, OPUNC03G30790, OPUNC03G01060, OPUNC11G12800, OPUNC01G33030, OPUNC03G18710, OPUNC03G38960, OPUNC08G21650, OPUNC04G17300, MED11,
OPUNC02G33850, OPUNC03G12820, OPUNC04G16520, OPUNC08G08180, OPUNC02G27950, OPUNC05G20080, OPUNC12G11880, OPUNC05G19250, OPUNC01G25050, OPUNC08G12470, OPUNC04G26090, OPUNC06G02360, OPUNC12G09150, OPUNC11G14610, OPUNC04G26490, OPUNC01G21640, OPUNC12G14640, OPUNC10G11500, EPlOPUG00000003187, OPUNC06G23210, OPUNC10G14570, OPUNC03G38520, EPlOPUG00000000037, OPUNC01G08660, OPUNC09G07060,
OPUNC02G34040, OPUNC07G00730, OPUNC06G20500, OPUNC07G07190, OPUNC04G28410, OPUNC04G26080, OPUNC02G02010, OPUNC06G14280, OPUNC08G18420, OPUNC06G07000, OPUNC09G18500, OPUNC01G10040, OPUNC03G26470, OPUNC07G25580, OPUNC08G14170, OPUNC02G21640, OPUNC01G37090, OPUNC04G09360, EPlOPUG00000000219, OPUNC06G11630, OPUNC12G01670, OPUNC02G01620, OPUNC10G03930, OPUNC06G09030, OPUNC01G41850,
OPUNC01G26220, OPUNC05G22070, OPUNC05G13160, OPUNC08G04390, OPUNC08G21990, OPUNC07G20350, OPUNC05G18900, OPUNC02G29130, OPUNC05G07230, EPlOPUG00000004765, OPUNC04G10120, OPUNC03G10700, OPUNC03G24000, OPUNC02G31550, OPUNC02G30200, OPUNC09G16640, OPUNC10G01860, OPUNC01G06950, EPlOPUG00000003123, OPUNC01G25610, OPUNC07G21820, OPUNC02G23140, EPlOPUG00000000904, OPUNC08G14050, OPUNC01G06100,
OPUNC05G23070, OPUNC10G02190, OPUNC09G00450, OPUNC01G25760, OPUNC12G08150, OPUNC02G06220, OPUNC06G07520, OPUNC03G14460, OPUNC08G10150, OPUNC03G11990, OPUNC12G10770, OPUNC03G13660, OPUNC02G04520, OPUNC01G36570, OPUNC06G25400, EPlOPUG00000002260, OPUNC11G05690, OPUNC04G02040, OPUNC08G19900, OPUNC08G20340, OPUNC01G10830, OPUNC02G24930, OPUNC01G39680, OPUNC04G10870, OPUNC10G00230,
OPUNC05G21670, OPUNC06G03390, OPUNC04G27290, OPUNC06G08980, OPUNC05G18030, OPUNC03G10490, OPUNC03G18610, EPlOPUG00000003344, OPUNC03G37330, OPUNC07G21730, OPUNC08G05100, OPUNC01G37000, OPUNC08G06100, OPUNC08G02980, OPUNC04G21250, OPUNC06G01610, OPUNC09G14080, OPUNC09G16070, OPUNC03G20130, OPUNC04G06860, OPUNC06G22030, OPUNC01G41360, OPUNC06G17240, EPlOPUG00000002601, OPUNC08G11770,
OPUNC01G30960, OPUNC03G32210, OPUNC05G05040, OPUNC10G14870, OPUNC11G14500, OPUNC12G00470, OPUNC10G17690, EPlOPUG00000000438, OPUNC10G02730, OPUNC01G21550, OPUNC12G12790, OPUNC04G09920, OPUNC12G18220, EPlOPUG00000003100, OPUNC06G23850, OPUNC08G16100, OPUNC07G08990, OPUNC01G12660, OPUNC01G03370, OPUNC04G13230, OPUNC02G03740, OPUNC03G32890, OPUNC03G25860, OPUNC02G21950, OPUNC11G01710,
OPUNC04G24230, OPUNC01G19070, OPUNC04G18260, OPUNC05G24700, OPUNC05G04660, OPUNC03G25080, OPUNC05G01770, OPUNC11G09900, OPUNC09G14090, OPUNC07G21070, OPUNC06G18430, OPUNC04G17190, OPUNC01G39170, OPUNC01G34800, OPUNC03G28370, OPUNC02G00210, OPUNC01G40620, OPUNC04G19140, OPUNC02G33540, OPUNC05G11270, OPUNC03G33350, OPUNC12G14910, OPUNC01G39260, OPUNC11G07620, OPUNC04G08200,
OPUNC03G36290, OPUNC09G13350, OPUNC02G11290, OPUNC08G00910, OPUNC05G11730, OPUNC12G07220, OPUNC02G20630, OPUNC03G26300, OPUNC12G08400, OPUNC08G13430, OPUNC07G00360, OPUNC03G22740, OPUNC02G26780, OPUNC12G17800, OPUNC02G32070, OPUNC12G15880, EPlOPUG00000001132, OPUNC04G26640, OPUNC03G02620, OPUNC02G24060, OPUNC06G20630, OPUNC05G00630, OPUNC02G22090, OPUNC05G05980, OPUNC07G00490,
OPUNC11G05580, OPUNC01G06850, OPUNC01G32690, OPUNC11G04890, OPUNC03G16450, OPUNC08G02700, OPUNC02G16960, OPUNC02G00010, OPUNC04G22790, OPUNC11G14660, OPUNC09G07270, OPUNC08G13450, OPUNC02G29470, OPUNC12G04360, OPUNC08G18640, OPUNC04G15250, OPUNC01G02310, OPUNC07G07200, OPUNC03G12450, OPUNC02G09360, OPUNC06G16880, OPUNC01G15320, OPUNC03G02590, OPUNC07G06870, OPUNC01G14610,
OPUNC05G18420, EPlOPUG00000002065, OPUNC01G44270, OPUNC02G31430, OPUNC10G04610, OPUNC02G33430, OPUNC04G25130, OPUNC02G21410, OPUNC08G19050, OPUNC12G07710, OPUNC03G30710, OPUNC03G33440, OPUNC07G05830, OPUNC07G08500, OPUNC11G13840, OPUNC09G06490, OPUNC01G20530, OPUNC11G11550, OPUNC07G09480, OPUNC11G18290, OPUNC04G16170, OPUNC03G23430, OPUNC02G12050, OPUNC09G07970, OPUNC06G18220,
OPUNC03G17020, OPUNC01G25900, OPUNC12G17980, OPUNC04G14470, OPUNC01G13620, OPUNC01G25360, OPUNC01G13040, OPUNC01G21160, OPUNC08G01530, OPUNC09G06740, OPUNC10G14200, EPlOPUG00000005126, OPUNC04G24830, OPUNC12G10720, OPUNC06G12050, OPUNC09G16170, OPUNC06G07720, OPUNC03G02650, OPUNC07G25650, OPUNC11G12890, OPUNC03G09550, OPUNC07G15160, OPUNC01G00200, OPUNC12G04260, EPlOPUG00000005036,
EPlOPUG00000000889, OPUNC02G01260, OPUNC03G37700, OPUNC01G00520, OPUNC02G31410, OPUNC12G09000, OPUNC12G05470, OPUNC08G03450, OPUNC03G10860, OPUNC10G10160, OPUNC09G08920, OPUNC12G17630, OPUNC03G03950, OPUNC04G23480, OPUNC03G22660, OPUNC12G12730, OPUNC07G20240, OPUNC03G16410, OPUNC05G17660, OPUNC04G06450, OPUNC01G05020, OPUNC08G15590, OPUNC02G21140, OPUNC04G17870, OPUNC02G34120,
OPUNC01G05380, OPUNC03G10510, OPUNC04G11020, OPUNC01G13130, OPUNC12G04890, OPUNC10G17600, OPUNC01G03070, OPUNC03G06770, OPUNC03G21770, OPUNC02G09830, OPUNC01G09170, OPUNC03G15660, OPUNC01G18840, OPUNC01G11190, EPlOPUG00000000841, OPUNC07G19360, OPUNC10G09800, OPUNC11G18440, OPUNC02G32940, OPUNC07G07290, OPUNC11G02830, OPUNC12G03250, OPUNC01G29430, OPUNC02G27350, OPUNC12G16120,
OPUNC03G17340, OPUNC01G35190, EPlOPUG00000001437, OPUNC10G09510, OPUNC01G29720, OPUNC08G07840, OPUNC12G03660, OPUNC07G09960, OPUNC01G21010, OPUNC09G14100, OPUNC03G18470, OPUNC06G25180, OPUNC04G06390, OPUNC03G00200, OPUNC07G21400, OPUNC01G13820, OPUNC01G02190, EPlOPUG00000004635, OPUNC01G26910, OPUNC07G23550, OPUNC01G26030, OPUNC04G14020, OPUNC06G21820, OPUNC06G18480, OPUNC12G04550,
OPUNC04G17750, OPUNC07G21270, OPUNC04G22610, OPUNC03G17460, OPUNC09G01660, OPUNC07G02850, OPUNC06G02190, OPUNC10G04020, OPUNC01G01340, OPUNC07G19270, OPUNC12G05420, OPUNC03G36590, OPUNC04G09570, OPUNC11G04550, OPUNC02G15280, OPUNC11G19360, OPUNC06G07710, OPUNC09G04850, OPUNC08G20720, OPUNC01G04520, OPUNC02G09290, OPUNC12G08050, OPUNC06G04710, OPUNC07G03520, OPUNC01G09290,
OPUNC03G08390, OPUNC03G22160, OPUNC12G00310, OPUNC07G19970, OPUNC02G31760, OPUNC04G22840, OPUNC02G12500, OPUNC01G22440, OPUNC05G17080, OPUNC02G02320, OPUNC04G02900, OPUNC02G02610, OPUNC01G33620, OPUNC06G04920, OPUNC01G05660, OPUNC01G24770, OPUNC11G12810, OPUNC03G35270, OPUNC03G08140, OPUNC04G11250, OPUNC07G21040, OPUNC11G08290, OPUNC09G16120, EPlOPUG00000000661, OPUNC01G20220,
OPUNC11G14860, OPUNC05G00120, OPUNC08G01740, OPUNC03G09520, OPUNC06G07160, OPUNC01G42210, OPUNC09G17750, OPUNC02G05080, EPlOPUG00000004923, OPUNC08G01820, OPUNC02G34290, OPUNC03G27560, OPUNC06G06440, OPUNC02G25300, OPUNC01G29930, OPUNC02G26880, OPUNC01G22620, OPUNC01G25520, OPUNC12G01820, OPUNC06G05910, OPUNC01G20110, OPUNC10G16560, OPUNC06G05060, OPUNC09G11840, OPUNC02G04090,
OPUNC06G20880, OPUNC04G08760, OPUNC04G07640, OPUNC11G00050, OPUNC01G33230, OPUNC07G05050, OPUNC09G07880, OPUNC03G23020, OPUNC03G28160, OPUNC10G10210, OPUNC11G00960, OPUNC02G06210, OPUNC04G08720, OPUNC05G03290, OPUNC03G28530, OPUNC02G01940, OPUNC03G30880, OPUNC09G02500, OPUNC05G17820, OPUNC03G16420, OPUNC05G25010, OPUNC12G12210, OPUNC06G01960, OPUNC02G32540, OPUNC08G04630,
OPUNC05G22960, OPUNC10G10720, OPUNC10G03980, OPUNC12G08270, OPUNC06G24530, OPUNC09G16190, OPUNC02G27940, OPUNC11G10540, OPUNC02G09550, OPUNC01G05620, OPUNC03G37050, OPUNC03G38770, OPUNC01G21620, OPUNC02G10680, OPUNC07G14410, OPUNC01G27490, OPUNC03G13940, OPUNC01G05050, OPUNC05G07290, OPUNC01G31110, OPUNC04G11110, OPUNC02G35090, OPUNC08G11210, OPUNC04G18280, OPUNC03G12480,
OPUNC10G18350, OPUNC02G00100, OPUNC02G08820, OPUNC01G11220, OPUNC07G20280, OPUNC06G12150, OPUNC03G06510, OPUNC11G12160, OPUNC11G14670, OPUNC01G15500, OPUNC02G19660, OPUNC03G12410, OPUNC03G19200, OPUNC10G07450, OPUNC03G31110, OPUNC06G07220, OPUNC12G11040, OPUNC02G06240, OPUNC12G17130, OPUNC01G31940, OPUNC03G01860, OPUNC06G05440, OPUNC01G08010, OPUNC09G10870, OPUNC03G33160,
OPUNC07G03510, OPUNC01G15050, OPUNC07G23450, OPUNC12G16300, OPUNC01G14710, OPUNC08G02300, OPUNC02G27610, OPUNC05G02060, OPUNC01G40250, OPUNC10G08950, OPUNC09G08220, OPUNC06G09080, OPUNC10G08460, OPUNC03G13990, OPUNC03G00050, OPUNC11G04830, OPUNC04G12910, EPlOPUG00000004893, OPUNC03G01740, OPUNC09G06270, OPUNC01G13910, OPUNC05G22030, OPUNC12G18200, OPUNC07G20990, OPUNC03G23610,
OPUNC08G06220, OPUNC07G25370, OPUNC05G18650, OPUNC02G16390, OPUNC01G10460, OPUNC01G22540, OPUNC01G07380, OPUNC09G07940, OPUNC10G02700, OPUNC05G25830, OPUNC07G11630, OPUNC06G21780, OPUNC04G20310, OPUNC02G02460, OPUNC02G33900, OPUNC02G02040, OPUNC08G03250, OPUNC09G17020, OPUNC04G08490, OPUNC01G10370, OPUNC02G20640, OPUNC08G20690, OPUNC02G12600, OPUNC11G08960, OPUNC04G06960,
EPlOPUG00000000891, OPUNC11G08360, OPUNC11G08070, OPUNC02G01050, OPUNC01G11500, EPlOPUG00000002933, OPUNC01G34250, OPUNC12G15620, OPUNC04G08090, OPUNC11G05280, OPUNC12G14710, OPUNC03G27100, OPUNC09G17670, OPUNC01G41630, OPUNC03G38050, OPUNC05G10760, OPUNC05G04070, OPUNC04G21560, OPUNC08G17830, OPUNC01G41180, OPUNC01G31690, OPUNC02G04080, OPUNC03G15300, OPUNC05G21360, OPUNC10G12090,
OPUNC11G06130, OPUNC01G05670, OPUNC06G01970, EPlOPUG00000000536, OPUNC06G13230, OPUNC03G22780, OPUNC02G03380, OPUNC11G11230, OPUNC04G06970, EPlOPUG00000002804, OPUNC03G27290, OPUNC04G06720, OPUNC01G39770, OPUNC05G23280, OPUNC06G22740, OPUNC12G16900, OPUNC09G10140, OPUNC06G18190, OPUNC07G25610, OPUNC02G04040, OPUNC01G25300, OPUNC02G21610, OPUNC05G20320, OPUNC12G09320, OPUNC06G05310,
OPUNC02G08380, OPUNC08G21980, OPUNC06G19530, OPUNC07G14040, OPUNC03G31510, OPUNC08G15770, OPUNC01G05110, OPUNC04G27190, OPUNC03G22620, OPUNC11G00090, OPUNC06G20200, OPUNC09G07120, OPUNC03G31120, OPUNC04G04460, OPUNC03G12980, OPUNC05G00810, OPUNC03G28950, OPUNC02G26020, OPUNC03G03490, OPUNC02G01490, OPUNC04G20800, OPUNC01G27870, OPUNC03G06980, OPUNC05G24130, OPUNC10G08060,
OPUNC09G14980, OPUNC12G01130, OPUNC01G41960, OPUNC09G06370, OPUNC03G25770, OPUNC03G08280, OPUNC11G18240, OPUNC03G02060, OPUNC02G13680, OPUNC05G13140, OPUNC04G05150, EPlOPUG00000001878, OPUNC03G14030, OPUNC07G18550, OPUNC09G16620, OPUNC02G13550, OPUNC01G04920, OPUNC10G17780, OPUNC01G43730, OPUNC08G04320, OPUNC12G03240, OPUNC07G20750, OPUNC05G09670, OPUNC05G14500, OPUNC08G03470,
OPUNC11G11720, OPUNC09G12450, OPUNC09G16540, OPUNC09G09760, OPUNC03G32870, OPUNC10G12380, EPlOPUG00000004601, OPUNC01G38620, OPUNC02G03220, OPUNC01G09110, OPUNC03G24800, OPUNC01G39920, OPUNC02G12870, OPUNC12G18190, OPUNC06G21520, OPUNC03G16860, OPUNC03G33920, OPUNC04G26930, OPUNC06G20050, OPUNC10G12800, OPUNC05G11700, OPUNC07G03660, OPUNC10G00750, OPUNC07G23620, OPUNC11G10390,
OPUNC02G05280, OPUNC12G08640, OPUNC06G19920, OPUNC08G01870, OPUNC02G26720, OPUNC02G31460, OPUNC06G16160, OPUNC07G17920, OPUNC04G20710, OPUNC04G27740, OPUNC04G14350, OPUNC01G20520, OPUNC06G04740, OPUNC05G10270, OPUNC02G12170, OPUNC01G11760, EPlOPUG00000002107, OPUNC02G33210, OPUNC04G24650, OPUNC07G09120, OPUNC01G04570, OPUNC04G12970, OPUNC02G03390, EPlOPUG00000004608, OPUNC04G08100,
OPUNC02G00340, OPUNC03G27570, OPUNC07G12820, OPUNC12G07550, OPUNC04G27410, OPUNC03G12680, OPUNC06G09870, OPUNC11G12990, OPUNC01G36180, OPUNC10G13360, OPUNC04G17210, OPUNC05G20140, OPUNC10G15780, OPUNC03G34330, OPUNC05G14220, OPUNC03G27980, OPUNC07G20300, OPUNC10G16400, OPUNC03G06140, OPUNC04G27810, OPUNC03G07630, OPUNC03G33450, OPUNC04G00950, OPUNC03G05540, OPUNC11G01900,
OPUNC08G08430, EPlOPUG00000001637, OPUNC01G17530, OPUNC03G00880, OPUNC10G02290, OPUNC11G19150, OPUNC07G19610, EPlOPUG00000001519, OPUNC10G11190, OPUNC08G10750, OPUNC09G06290, OPUNC03G23300, OPUNC06G03950, OPUNC06G17440, OPUNC03G08670, OPUNC06G09630, OPUNC09G02940, OPUNC03G10110, OPUNC02G23810, OPUNC12G17350, OPUNC02G24800, OPUNC08G14280, OPUNC01G21260, OPUNC03G12010, OPUNC10G09850,
OPUNC03G23190, OPUNC07G11770, OPUNC01G24080, OPUNC08G18290, OPUNC03G17240, OPUNC01G32540, OPUNC08G13280, OPUNC04G12050, OPUNC11G03500, OPUNC06G03860, OPUNC05G19170, OPUNC01G01110, EPlOPUG00000000714, OPUNC02G10950, OPUNC08G18320, OPUNC04G20680, OPUNC08G16950, OPUNC05G18440, OPUNC10G14170, OPUNC04G06790, OPUNC04G08400, OPUNC04G10530, OPUNC01G05760, OPUNC01G30930, OPUNC12G07950,
OPUNC07G01270, OPUNC01G07590, OPUNC08G20150, OPUNC03G18580, OPUNC05G21490, OPUNC04G10330, OPUNC02G30680, OPUNC02G02720, OPUNC03G01010, OPUNC09G12490, OPUNC03G35480, OPUNC02G35160, OPUNC04G15000, OPUNC01G11460, OPUNC08G05970, OPUNC02G06950, OPUNC01G40000, OPUNC07G22690, OPUNC02G01690, OPUNC11G07260, OPUNC02G33230, OPUNC04G14130, OPUNC05G16850, OPUNC08G07360, OPUNC10G12320,
OPUNC03G37240, OPUNC07G10860, OPUNC07G13660, OPUNC01G00470, OPUNC11G11470, OPUNC08G07650, OPUNC07G05560, OPUNC06G11680, OPUNC01G05530, OPUNC01G07610, OPUNC05G14070, OPUNC02G23620, OPUNC02G01300, OPUNC02G18840, OPUNC02G02580, OPUNC02G11210, OPUNC04G03310, OPUNC08G19470, OPUNC11G01530, OPUNC02G29920, OPUNC01G33570, OPUNC06G16080, OPUNC01G17090, OPUNC07G20540, OPUNC02G32160,
OPUNC02G16400, OPUNC07G09370, OPUNC01G13430, OPUNC01G15460, OPUNC03G14330, OPUNC06G17600, OPUNC11G14000, EPlOPUG00000001717, OPUNC09G03340, OPUNC08G00370, OPUNC08G09660, OPUNC09G04530, OPUNC11G03440, OPUNC02G26760, OPUNC07G24270, OPUNC03G35340, OPUNC12G09460, OPUNC01G35400, EPlOPUG00000002129, OPUNC10G14320, OPUNC06G25600, OPUNC02G30780, OPUNC10G03110, OPUNC06G11060, OPUNC09G12780,
OPUNC07G21630, OPUNC01G11680, OPUNC01G43920, OPUNC07G21500, OPUNC07G08300, OPUNC10G11150, OPUNC03G08350, OPUNC02G34020, OPUNC01G34980, OPUNC03G24900, EPlOPUG00000000062, OPUNC04G15660, OPUNC11G08080, OPUNC01G17070, OPUNC02G35650, OPUNC08G01260, OPUNC06G16540, OPUNC04G01040, OPUNC05G06390, EPlOPUG00000001996, OPUNC11G13040, OPUNC12G16430, OPUNC03G38490, EPlOPUG00000002108, OPUNC03G14780,
OPUNC10G17200, OPUNC07G13700, OPUNC03G33710, OPUNC09G14120, OPUNC05G12960, OPUNC08G06180, OPUNC09G15360, OPUNC12G07500, OPUNC03G05820, OPUNC11G18230, OPUNC08G03300, OPUNC01G35480, OPUNC09G12200, OPUNC11G06670, OPUNC04G18540, OPUNC05G05760, OPUNC09G17690, OPUNC01G11520, OPUNC01G37370, OPUNC04G27180, EPlOPUG00000000197, OPUNC04G22900, OPUNC10G13510, OPUNC06G08140, OPUNC04G21970,
OPUNC06G06800, OPUNC05G14210, OPUNC01G10840, OPUNC11G13870, OPUNC03G35960, OPUNC07G01090, OPUNC09G07650, OPUNC06G08190, OPUNC09G13250, OPUNC07G09700, OPUNC06G21720, OPUNC02G31070, OPUNC04G20440, OPUNC12G11710, OPUNC01G40530, OPUNC12G00850, OPUNC08G03810, OPUNC06G08970, OPUNC11G06960, OPUNC12G01410, OPUNC02G21230, OPUNC07G17010, OPUNC10G11270, EPlOPUG00000003471, OPUNC01G15820,
OPUNC03G29270, OPUNC08G21370, OPUNC02G04070, OPUNC04G04830, OPUNC08G09560, OPUNC05G03440, OPUNC06G08920, OPUNC05G00650, OPUNC01G20310, OPUNC02G02760, EPlOPUG00000004028, OPUNC11G15250, OPUNC03G38000, OPUNC12G10600, OPUNC03G34280, OPUNC03G14120, EPlOPUG00000004717, OPUNC01G22220, OPUNC10G14300, OPUNC05G13320, OPUNC03G29950, OPUNC06G14030, OPUNC02G23930, OPUNC03G29940, OPUNC12G04950,
OPUNC01G35330, OPUNC01G35120, OPUNC05G24270, OPUNC10G14030, OPUNC01G28770, OPUNC05G13810, OPUNC11G04900, OPUNC10G10850, OPUNC05G25000, OPUNC09G07830, OPUNC11G09450, OPUNC09G15550, OPUNC12G03440, OPUNC06G24830, OPUNC03G01580, OPUNC02G03190, OPUNC02G33050, OPUNC06G08620, OPUNC01G23340, OPUNC03G24540, OPUNC11G05260, OPUNC03G03360, OPUNC10G02900, OPUNC09G17820, OPUNC08G15200,
OPUNC03G02850, OPUNC07G20590, OPUNC03G10040, OPUNC05G21860, OPUNC01G16740, OPUNC02G21510, OPUNC01G44710, OPUNC02G05970, OPUNC04G03030, OPUNC02G25720, OPUNC09G17440, OPUNC02G18090, OPUNC09G09060, OPUNC05G00170, OPUNC02G28430, OPUNC12G13570, OPUNC02G33150, OPUNC08G13390, OPUNC07G07390, OPUNC03G26140, OPUNC05G02870, OPUNC05G12730, OPUNC01G18950, OPUNC03G05730, OPUNC04G25730,
OPUNC01G14720, OPUNC01G26100, OPUNC02G11580, OPUNC05G01530, OPUNC04G08170, OPUNC02G12930, OPUNC02G26710, OPUNC09G13970, OPUNC06G10010, OPUNC01G41200, OPUNC02G33600, OPUNC08G20510, EPlOPUG00000002998, OPUNC06G22050, EPlOPUG00000004648, OPUNC07G04500, OPUNC04G12250, EPlOPUG00000003730, OPUNC02G33650, OPUNC09G15610, EPlOPUG00000001850, OPUNC08G20670, OPUNC02G16220, OPUNC06G19980, OPUNC03G30220,
OPUNC03G24400, OPUNC03G05740, OPUNC02G06570, OPUNC04G11840, OPUNC07G22240, OPUNC06G21290, OPUNC11G13710, OPUNC01G04480, OPUNC01G26790, OPUNC05G08480, OPUNC01G00550, EPlOPUG00000004657, OPUNC06G18200, OPUNC01G39440, OPUNC01G27240, OPUNC05G24260, OPUNC01G40400, OPUNC01G41450, OPUNC02G15980, OPUNC02G20220, OPUNC07G05150, OPUNC02G08080, OPUNC05G18660, OPUNC01G01360, OPUNC04G02170,
OPUNC10G02370, OPUNC12G11910, OPUNC10G09380, OPUNC05G10280, OPUNC01G31670, EPlOPUG00000000993, OPUNC06G13520, OPUNC02G02750, OPUNC02G33160, OPUNC12G03620, OPUNC05G19420, OPUNC05G23800, OPUNC06G01140, OPUNC01G20170, OPUNC02G33030, OPUNC12G15580, OPUNC02G01680, OPUNC07G17250, OPUNC01G43550, EPlOPUG00000000242, OPUNC01G14420, OPUNC02G09920, EPlOPUG00000001221, OPUNC02G04510, OPUNC02G28230,
OPUNC09G15540, EPlOPUG00000002507, OPUNC04G17460, OPUNC02G06440, OPUNC02G31360, OPUNC10G16980, OPUNC11G15990, OPUNC07G15560, OPUNC11G10040, OPUNC03G02500, OPUNC07G02380, OPUNC06G05860, OPUNC03G16060, OPUNC09G12090, OPUNC01G29320, OPUNC11G15370, OPUNC01G09760, OPUNC09G06860, OPUNC05G10770, OPUNC05G21090, OPUNC01G30220, OPUNC03G03800, OPUNC01G39080, OPUNC02G28210, OPUNC05G17950,
OPUNC03G31840, OPUNC06G20260, OPUNC04G12020, OPUNC02G34590, OPUNC09G14200, OPUNC05G21270, OPUNC03G23470, OPUNC04G25380, OPUNC01G08740, OPUNC11G16070, OPUNC01G16590, OPUNC12G14490, OPUNC03G12210, OPUNC02G05600, OPUNC07G07410, OPUNC09G09040, OPUNC02G34940, OPUNC03G17390, OPUNC08G11890, OPUNC03G21650, OPUNC08G18170, OPUNC06G03910, OPUNC01G43780, OPUNC05G01250, OPUNC07G17350,
OPUNC05G10180, OPUNC07G05130, OPUNC02G08660, OPUNC01G11100, EPlOPUG00000002469, OPUNC01G08030, OPUNC05G08400, OPUNC12G09190, OPUNC09G15420, OPUNC01G09960, OPUNC03G34530, OPUNC10G03950, OPUNC05G06100, OPUNC07G22290, OPUNC06G25340, OPUNC04G22240, OPUNC07G15400, OPUNC05G19430, EPlOPUG00000003185, OPUNC01G09010, OPUNC03G06950, OPUNC01G25690, OPUNC06G14100, OPUNC02G27070, OPUNC06G07590,
OPUNC07G05230, OPUNC03G32710, OPUNC04G26060, OPUNC08G21390, OPUNC05G15900, OPUNC10G02470, OPUNC11G17010, OPUNC05G23110, OPUNC12G12010, OPUNC01G30370, OPUNC04G08340, OPUNC10G12510, OPUNC02G01570, OPUNC01G21680, OPUNC10G03770, EPlOPUG00000003792, OPUNC09G06890, OPUNC02G26170, OPUNC02G31250, OPUNC03G38440, OPUNC01G08830, OPUNC01G07030, OPUNC08G18380, OPUNC07G24260, OPUNC10G06360,
OPUNC09G18040, OPUNC03G37630, OPUNC08G16720, OPUNC02G11140, OPUNC11G12530, OPUNC05G05300, OPUNC05G02840, OPUNC09G00310, OPUNC02G00520, OPUNC12G13900, OPUNC02G31710, OPUNC01G22960, OPUNC06G08540, OPUNC09G14880, OPUNC10G12540, OPUNC03G36490, OPUNC07G22660, OPUNC08G15650, OPUNC03G33200, OPUNC11G10800, OPUNC09G00330, OPUNC03G09440, OPUNC09G18480, OPUNC05G11990, OPUNC02G23600,
OPUNC05G24740, OPUNC03G34580, OPUNC10G00050, OPUNC03G11560, OPUNC09G10250, OPUNC08G01810, OPUNC06G21070, OPUNC11G03850, OPUNC04G05280, OPUNC01G41230, OPUNC09G02040, OPUNC03G17870, OPUNC04G00030, EPlOPUG00000001499, OPUNC06G02890, OPUNC11G13400, EPlOPUG00000002941, OPUNC05G17540, OPUNC02G25680, OPUNC03G06530, EPlOPUG00000002076, OPUNC05G17590, OPUNC02G23300, OPUNC11G02600, OPUNC04G27280,
OPUNC03G09620, OPUNC05G17230, OPUNC06G19100, OPUNC06G04690, OPUNC03G03110, OPUNC04G11600, OPUNC07G11490, OPUNC12G07480, OPUNC08G10510, OPUNC10G01880, OPUNC01G23970, OPUNC11G00360, OPUNC07G12970, OPUNC05G00600, OPUNC02G14000, OPUNC12G03790, OPUNC08G14970, OPUNC02G18700, OPUNC03G24430, OPUNC01G08020, OPUNC03G12640, OPUNC08G10870, OPUNC10G09950, OPUNC04G19070, OPUNC12G15050,
OPUNC02G06800, OPUNC07G01720, OPUNC02G11450, OPUNC01G12830, OPUNC02G34770, OPUNC11G07490, OPUNC03G20040, OPUNC06G09910, EPlOPUG00000004647, OPUNC12G16330, OPUNC10G09830, OPUNC12G03980, OPUNC03G16400, OPUNC11G13270, OPUNC02G12840, OPUNC07G01970, OPUNC01G33450, OPUNC09G13730, OPUNC02G07460, OPUNC03G07070, OPUNC06G23450, OPUNC01G39370, OPUNC03G32900, OPUNC02G20350, OPUNC06G21960,
OPUNC04G27730, OPUNC03G27820, OPUNC10G06460, OPUNC11G13410, OPUNC04G00800, EPlOPUG00000001758, OPUNC01G37560, OPUNC01G31890, OPUNC02G00320, OPUNC05G19340, OPUNC04G10900, OPUNC03G38390, OPUNC01G25190, OPUNC01G06750, OPUNC01G44450, OPUNC07G25510, OPUNC08G12230, OPUNC04G08690, OPUNC03G36440, OPUNC03G09840, EPlOPUG00000003483, OPUNC01G38100, OPUNC06G17900, OPUNC01G02170, OPUNC06G11740,
OPUNC03G12200, OPUNC05G00040, OPUNC06G21940, OPUNC08G02270, OPUNC02G29430, OPUNC07G03690, OPUNC06G11690, OPUNC01G42240, OPUNC01G39730, OPUNC02G26460, OPUNC05G20370, OPUNC05G17040, OPUNC01G44720, OPUNC08G01490, OPUNC02G01830, OPUNC10G06280, OPUNC10G01670, OPUNC04G15570, OPUNC06G06680, OPUNC02G10120, OPUNC06G13910, OPUNC01G18190, OPUNC01G41100, OPUNC03G19120, OPUNC11G03990,
OPUNC05G03450, OPUNC06G06260, OPUNC09G03310, OPUNC05G05720, OPUNC01G05390, OPUNC05G22500, OPUNC04G26680, OPUNC11G05960, OPUNC07G19470, OPUNC06G11090, OPUNC06G15290, EPlOPUG00000003229, OPUNC01G02280, OPUNC07G20950, OPUNC02G34710, OPUNC04G14970, OPUNC04G13850, OPUNC06G08890, OPUNC09G03330, OPUNC03G03600, OPUNC12G08990, OPUNC08G16540, OPUNC01G15700, OPUNC11G08580, OPUNC02G17260,
OPUNC06G09390, OPUNC06G15520, OPUNC01G41870, OPUNC02G18850, OPUNC11G13970, OPUNC07G01910, OPUNC01G41590, OPUNC04G13010, OPUNC03G35240, OPUNC01G06300, OPUNC02G26510, OPUNC04G11150, OPUNC03G07550, OPUNC11G10550, OPUNC02G22060, OPUNC09G18000, OPUNC08G16430, OPUNC04G21220, OPUNC02G20240, OPUNC04G09180, OPUNC02G09510, OPUNC09G12370, OPUNC08G05480, OPUNC09G01800, OPUNC10G17030,
OPUNC01G09870, OPUNC03G26320, OPUNC08G06450, OPUNC02G08930, OPUNC06G21660, OPUNC05G09340, OPUNC05G17110, OPUNC02G16880, OPUNC06G05270, OPUNC07G18400, OPUNC12G02490, OPUNC07G03680, OPUNC01G01850, OPUNC03G36220, OPUNC05G07730, OPUNC05G06440, OPUNC07G24760, OPUNC06G07760, OPUNC05G18350, OPUNC11G07440, OPUNC07G13410, OPUNC04G06180, OPUNC05G01600, OPUNC02G05090, OPUNC04G18640,
OPUNC03G29320, OPUNC02G16430, OPUNC12G04320, OPUNC01G37970, OPUNC10G14550, OPUNC01G44010, OPUNC06G01120, OPUNC12G03830, OPUNC06G10470, OPUNC04G09010, EPlOPUG00000004636, OPUNC10G14770, OPUNC06G09220, OPUNC02G27930, OPUNC01G19840, OPUNC07G24310, OPUNC02G06610, OPUNC04G16020, OPUNC06G20210, OPUNC02G01170, OPUNC04G06370, OPUNC02G18330, OPUNC04G00540, OPUNC08G10220, OPUNC12G16750,
OPUNC08G02870, OPUNC04G01710, OPUNC08G13180, OPUNC06G22110, OPUNC03G11950, OPUNC02G05940, OPUNC07G17130, OPUNC01G41060, OPUNC08G12460, OPUNC09G01550, OPUNC05G19500, OPUNC04G11870, OPUNC10G05850, OPUNC04G27010, OPUNC03G08310, OPUNC05G14450, OPUNC02G22050, OPUNC03G33660, OPUNC03G08980, OPUNC01G07170, OPUNC01G21150, OPUNC02G31140, OPUNC01G29090, OPUNC01G28700, OPUNC06G18300,
OPUNC03G13070, OPUNC01G18310, OPUNC06G16040, OPUNC12G17300, OPUNC12G14440, OPUNC06G11400, OPUNC08G07870, OPUNC04G27750, OPUNC11G02370, OPUNC01G16460, OPUNC06G25370, OPUNC08G20940, OPUNC04G04210, OPUNC01G05830, OPUNC10G05750, OPUNC10G11410, OPUNC02G08300, OPUNC12G11730, OPUNC03G36110, OPUNC01G02700, OPUNC04G06540, OPUNC05G00730, OPUNC10G09150, OPUNC06G15700, OPUNC05G03670,
OPUNC10G01410, OPUNC02G08120, OPUNC04G13410, OPUNC01G02620, OPUNC12G15520, OPUNC05G13840, EPlOPUG00000002527, OPUNC02G26350, OPUNC01G01420, OPUNC01G36350, OPUNC01G39880, OPUNC11G15390, EPlOPUG00000001659, OPUNC02G32270, OPUNC08G04730, OPUNC04G01560, OPUNC10G10870, OPUNC04G10930, OPUNC03G03450, OPUNC10G03880, OPUNC01G18390, OPUNC05G08230, OPUNC12G05950, OPUNC10G07420, OPUNC10G01430,
OPUNC01G09030, OPUNC07G02860, OPUNC04G24220, OPUNC02G11850, OPUNC01G07010, OPUNC11G06800, OPUNC11G17470, OPUNC01G08620, OPUNC01G10890, OPUNC02G32360, OPUNC06G03190, EPlOPUG00000001825, OPUNC12G03160, OPUNC03G17590, OPUNC04G14240, OPUNC06G04380, OPUNC06G00830, OPUNC06G02340, OPUNC07G00370, OPUNC02G16650, OPUNC02G20500, OPUNC07G12200, OPUNC02G23340, OPUNC01G12780, OPUNC02G34220,
OPUNC11G02560, OPUNC01G20590, OPUNC04G16400, OPUNC05G23940, OPUNC07G03120, OPUNC06G19470, OPUNC09G06720, OPUNC08G19200, OPUNC02G01890, OPUNC02G07160, OPUNC10G01960, OPUNC02G06920, OPUNC03G15540, OPUNC06G18410, OPUNC05G04690, OPUNC03G31200, OPUNC05G11960, OPUNC06G06890, OPUNC12G17950, OPUNC12G15560, OPUNC06G01150, OPUNC01G20030, OPUNC01G33760, OPUNC12G08430, OPUNC10G04640,
OPUNC11G01700, OPUNC06G15610, EPlOPUG00000002987, OPUNC05G18590, OPUNC10G07710, OPUNC04G23170, OPUNC09G15930, OPUNC07G15600, OPUNC12G05380, OPUNC12G10360, OPUNC10G13260, OPUNC08G15300, EPlOPUG00000000971, OPUNC01G33140, OPUNC11G13650, OPUNC07G01900, OPUNC05G12450, OPUNC11G16310, OPUNC08G21400, EPlOPUG00000000650, OPUNC02G27040, OPUNC03G04250, OPUNC01G04360, OPUNC07G21180, OPUNC02G08410,
OPUNC02G30390, OPUNC09G16320, OPUNC03G19370, OPUNC12G16970, EPlOPUG00000005051, OPUNC01G18520, OPUNC10G15250, OPUNC06G16900, OPUNC09G09900, OPUNC02G21470, OPUNC03G25400, OPUNC03G33700, OPUNC05G10550, EPlOPUG00000000675, OPUNC02G11300, OPUNC02G25900, OPUNC08G12290, OPUNC08G16410, OPUNC07G20020, OPUNC10G10940, OPUNC12G00110, OPUNC03G32040, OPUNC12G17040, OPUNC03G31370, OPUNC06G15690,
OPUNC12G16100, OPUNC12G03080, OPUNC06G21970, OPUNC05G00210, OPUNC03G18990, EPlOPUG00000003027, OPUNC08G15600, OPUNC09G18220, OPUNC10G02630, OPUNC03G15890, OPUNC04G08140, OPUNC04G20340, OPUNC01G34070, OPUNC01G43350, OPUNC12G12360, OPUNC09G04300, OPUNC05G06550, OPUNC02G17390, OPUNC03G29280, OPUNC06G05250, OPUNC06G19740, OPUNC01G08940, OPUNC01G11640, OPUNC08G13490, OPUNC01G23050,
OPUNC01G31170, OPUNC11G12630, OPUNC01G35860, OPUNC02G20260, OPUNC01G00120, OPUNC03G08400, OPUNC09G12380, OPUNC02G27220, OPUNC07G02300, OPUNC02G01120, OPUNC01G13750, EPlOPUG00000004937, OPUNC06G08290, OPUNC07G00740, OPUNC08G13890, EPlOPUG00000004890, OPUNC02G31230, OPUNC08G08110, OPUNC03G13370, OPUNC06G24970, OPUNC01G26750, OPUNC03G31930, OPUNC02G15460, OPUNC03G32570, OPUNC06G08450,
OPUNC05G11290, OPUNC03G03910, OPUNC01G32460, OPUNC02G05270, OPUNC11G12170, OPUNC01G13460, OPUNC05G03860, OPUNC06G07570, OPUNC04G10170, OPUNC04G14060, OPUNC01G25420, OPUNC08G03150, OPUNC01G41710, OPUNC02G08000, OPUNC12G12810, OPUNC04G13940, OPUNC09G08660, OPUNC05G00800, OPUNC02G32990, OPUNC01G39110, OPUNC10G07280, OPUNC06G03830, EPlOPUG00000003109, OPUNC11G03040, OPUNC10G13500,
OPUNC03G11550, OPUNC02G01220, OPUNC12G13380, OPUNC07G23660, OPUNC07G01170, OPUNC05G02850, OPUNC02G28760, OPUNC03G09000, OPUNC08G03270, OPUNC07G15230, EPlOPUG00000004628, OPUNC04G16570, OPUNC01G00090, OPUNC07G08570, OPUNC03G06490, OPUNC05G09680, OPUNC04G16270, OPUNC02G12340, OPUNC01G04590, OPUNC04G13450, OPUNC02G08920, OPUNC09G18360, OPUNC04G20230, OPUNC12G04690, OPUNC08G10630,
OPUNC09G09430, OPUNC04G14560, OPUNC01G36370, OPUNC04G04040, OPUNC07G07530, OPUNC12G02830, OPUNC09G10400, EPlOPUG00000002999, OPUNC09G17680, OPUNC04G26860, OPUNC09G09410, OPUNC01G00790, OPUNC02G11390, OPUNC03G38290, OPUNC03G38850, OPUNC09G13750, OPUNC05G14530, OPUNC06G05540, OPUNC06G07960, OPUNC12G18380, OPUNC03G15000, OPUNC06G21410, OPUNC05G10120, OPUNC03G36420, OPUNC02G31380,
OPUNC04G09950, OPUNC04G15230, OPUNC09G08680, OPUNC05G00790, OPUNC04G16440, OPUNC07G00860, OPUNC01G18370, OPUNC12G11770, OPUNC05G00320, OPUNC06G06710, OPUNC11G10820, OPUNC02G00950, OPUNC04G25710, OPUNC03G31910, OPUNC02G33140, OPUNC09G14920, OPUNC06G19400, OPUNC02G33290, OPUNC12G03510, OPUNC02G25080, OPUNC11G01400, OPUNC11G12180, OPUNC05G00100, OPUNC02G35330, EPlOPUG00000004557,
OPUNC03G17790, OPUNC01G16270, OPUNC05G24070, EPlOPUG00000002484, OPUNC03G01340, OPUNC03G07390, OPUNC03G32150, OPUNC09G12560, OPUNC08G00690, OPUNC07G23760, OPUNC02G28340, OPUNC03G16200, OPUNC02G08830, OPUNC02G11350, OPUNC04G18050, OPUNC12G08800, OPUNC03G03010, OPUNC11G20170, OPUNC08G21530, OPUNC02G19480, OPUNC11G11530, OPUNC01G37760, OPUNC10G12700, OPUNC01G19430, OPUNC07G02000,
OPUNC09G17260, OPUNC05G07540, OPUNC07G11670, OPUNC02G09900, OPUNC02G18900, OPUNC04G24280, OPUNC09G14850, OPUNC08G16450, OPUNC03G30660, OPUNC05G22470, OPUNC08G01630, OPUNC04G04260, OPUNC10G18250, OPUNC01G28460, OPUNC02G00220, OPUNC03G01300, OPUNC01G27860, OPUNC01G16670, OPUNC06G03680, OPUNC01G11260, OPUNC04G10540, EPlOPUG00000004631, OPUNC05G19610, OPUNC01G11090, OPUNC08G15420,
OPUNC01G06880, OPUNC10G16270, OPUNC11G07640, OPUNC07G14480, OPUNC06G20130, OPUNC04G00270, OPUNC01G40200, OPUNC01G15010, OPUNC06G15780, OPUNC12G06120, OPUNC01G08100, OPUNC02G21450, OPUNC05G03350, OPUNC01G35520, OPUNC12G16680, OPUNC01G01520, OPUNC05G03100, OPUNC12G06960, OPUNC03G26610, OPUNC05G23430, OPUNC04G11510, OPUNC12G14190, OPUNC04G12630, OPUNC03G26130, OPUNC09G14870,
OPUNC02G35050, OPUNC05G13070, OPUNC11G04730, OPUNC09G00560, OPUNC08G18200, OPUNC05G00510, OPUNC07G18230, OPUNC09G09050, EPlOPUG00000002808, OPUNC03G08800, OPUNC05G19980, OPUNC12G13990, OPUNC01G21190, OPUNC12G12190, OPUNC12G16890, OPUNC01G11050, EPlOPUG00000004669, OPUNC05G14670, OPUNC10G17900, OPUNC11G15460, OPUNC01G38050, OPUNC02G12790, OPUNC11G01670, OPUNC12G16340, OPUNC02G05850,
OP_Ba0089L24.30, OPUNC04G06810, OPUNC04G01680, OPUNC03G24840, OPUNC12G13980, OPUNC03G24450, OPUNC01G02220, OPUNC04G15360, OPUNC01G05370, OPUNC03G06610, OPUNC09G16480, OPUNC07G10260, OPUNC12G16550, OPUNC11G17190, OPUNC03G16290, OPUNC05G17050, OPUNC05G07950, OPUNC02G12210, OPUNC07G06280, OPUNC05G00780, OPUNC01G42770, OPUNC01G27080, OPUNC02G31020, OPUNC07G22170, OPUNC07G12100
